Protein biosynthesis > ribosome biogenesis > rRNA biosynthesis > post-transcriptional rRNA modification > methylation > rRNA guanosine methyltransferase (RID2/Bud23/WBSCR22)
Sorghum bicolor, MapMan bin assignment (PLAZA 5.0)

Identifier: 17.1.1.2.1.4
Parent bin: Protein biosynthesis > ribosome biogenesis > rRNA biosynthesis > post-transcriptional rRNA modification > methylation

Genes assigned to this bin (1):
- LOC8084663 (probable 18S rRNA (guanine-N(7))-methyltransferase)
